AGORA2 Clostridium phoceensis DSM 100334: Exchange/demand reaction
Organism: Clostridium phoceensis DSM 100334
109 reactions and 102 genes.

1. Demand for ATP, Cytosolic (DM_atp_c_)
   ATP + H2O → ADP + H+ + phosphate  (cytosol)
   MetaNetX MNXR892

2. DNA replication (dreplication)
   → DNA replication  (cytosol)
   Genes: ((BN1969_RS10630 or BN1969_RS05520) and (BN1969_RS16575 or BN1969_RS03120) and BN1969_RS03615 and BN1969_RS03545 and BN1969_RS13880 and BN1969_RS13885 and BN1969_RS08520 and BN1969_RS03580 and BN1969_RS05100 and BN1969_RS12520 and BN1969_RS03585 and BN1969_RS03610 and BN1969_RS08060 and BN1969_RS06960 and BN1969_RS16030 and BN1969_RS13750) or BN1969_RS07760 or BN1969_RS13260 or BN1969_RS13485

3. Protein biosynthesis (pbiosynthesis)
   → Protein biosynthesis  (cytosol)
   Genes: (BN1969_RS08130 and BN1969_RS04485 and BN1969_RS16705 and BN1969_RS16700 and BN1969_RS09735 and BN1969_RS04565 and BN1969_RS04775 and BN1969_RS04450 and BN1969_RS04425 and BN1969_RS04475 and BN1969_RS03940 and BN1969_RS07720 and BN1969_RS04555 and BN1969_RS04480 and BN1969_RS00600 and BN1969_RS04435 and BN1969_RS09595 and BN1969_RS02865 and BN1969_RS09590 and BN1969_RS13950 and BN1969_RS14570 and BN1969_RS15645 and BN1969_RS16560 and BN1969_RS16565 and BN1969_RS03115 and BN1969_RS04495 and BN1969_RS04505 and BN1969_RS03575 and BN1969_RS03125 and BN1969_RS04770 and BN1969_RS04420 and BN1969_RS15650 and (BN1969_RS03725 or BN1969_RS16710) and BN1969_RS04550 and BN1969_RS05345 and BN1969_RS04510 and BN1969_RS04445 and BN1969_RS13430 and BN1969_RS13090 and BN1969_RS05355 and BN1969_RS14405 and BN1969_RS04545 and BN1969_RS04440 and BN1969_RS03790 and BN1969_RS04415 and BN1969_RS08330 and BN1969_RS08125 and BN1969_RS03750 and BN1969_RS07355 and BN1969_RS15345 and BN1969_RS04490 and BN1969_RS04430 and BN1969_RS15625 and BN1969_RS04465 and BN1969_RS13740 and BN1969_RS05990 and BN1969_RS03055 and BN1969_RS12090 and BN1969_RS00255 and BN1969_RS04500 and BN1969_RS04460 and BN1969_RS04455 and BN1969_RS15340 and BN1969_RS09665 and BN1969_RS08345 and BN1969_RS00500 and BN1969_RS04470 and BN1969_RS04410 and BN1969_RS04540 and BN1969_RS08160 and BN1969_RS16695 and BN1969_RS12735) or BN1969_RS15655 or BN1969_RS15640

4. RNA transcription (rtranscription)
   → RNA transcription  (cytosol)
   Genes: BN1969_RS03570 and BN1969_RS07765 and BN1969_RS09565 and BN1969_RS08560 and BN1969_RS09565 and BN1969_RS07300 and BN1969_RS04560

Boundary reactions, cytosol, leaves the system: Ubiquinol-8.

Boundary reactions, extracellular space, both ways: 1,2-Diacyl-sn-glycerol (dioctadecanoyl, n-C18:0); 4-Aminobutanoate; 4-hydroxybenzoate; Acetate; Acetaldehyde; N-acetyl-D-glucosamine; Adenosylcobalamin; L-alanine; D-Alanyl-D-alanine; L-alanyl-L-aspartate; L-alanyl-L-glutamine; L-alanyl-L-glutamate; L-alanylglycine; L-alanyl-L-histidine; L-alanyl-L-leucine; L-alanyl-L-threonine; S-Adenosyl-L-methionine; Arbutin; L-arginine; L-aspartate; (R)-3-hydroxybutyrate; Biotin; benzoate; Benzamide; calcium(2+); Cob(I)alamin; Cob(II)alamin; Cadmium; L-cysteinylglycine; Chloride; Carbon dioxide; Co2+; chromate; Cu2+; Ethanol; Fe2+; Fe3+; Folate; Formate; D-Fructose; Fumarate; galactitol; D-Glucosamine; D-glucose; L-glutamate; Glycine; Glycyl-L-asparagine; Glycyl-L-aspartate; glycine betaine; Gly-Cys; Glycyl-L-glutamine; Glycyl-L-glutamate; Glycylleucine; Glycyl-L-methionine; Glycylphenylalanine; Glycylproline; Glycyl-L-tyrosine; Guanosine; proton; Water; Hg2+; L-histidine; L-isoleucine; potassium; L-leucine; Maltose; D-Mannose; L-methionine; L-methionyl-L-alanine; magnesium; Mn2+; D-Mannitol; Sodium; Nicotinate; Ammonium; nickel; Nitrate; O2; octadecanoate (n-C18:0); Lead; L-phenylalanine; Protoheme; hydrogenphosphate; (R)-Pantothenate; Diphosphate; L-proline; Putrescine; Pyridoxal; Riboflavin; Salicin; D-glucitol; sulfate; Spermidine; Succinate; Sucrose; Taurine; Thiamin; Trehalose; L-tryptophan; uracil; L-valine; Zinc.

Boundary reactions, cytosol, both ways: Produced biomass; Peptidoglycan polymer (n-1 subunits).

Genes: BN1969_RS10630, BN1969_RS05520, BN1969_RS16575, BN1969_RS03120, BN1969_RS03615, BN1969_RS03545, BN1969_RS13880, BN1969_RS13885, BN1969_RS08520, BN1969_RS03580, BN1969_RS05100, BN1969_RS12520, BN1969_RS03585, BN1969_RS03610, BN1969_RS08060, BN1969_RS06960, BN1969_RS16030, BN1969_RS13750, BN1969_RS07760, BN1969_RS13260, BN1969_RS13485, BN1969_RS08130, BN1969_RS04485, BN1969_RS16705, BN1969_RS16700, BN1969_RS09735, BN1969_RS04565, BN1969_RS04775, BN1969_RS04450, BN1969_RS04425, BN1969_RS04475, BN1969_RS03940, BN1969_RS07720, BN1969_RS04555, BN1969_RS04480, BN1969_RS00600, BN1969_RS04435, BN1969_RS09595, BN1969_RS02865, BN1969_RS09590, BN1969_RS13950, BN1969_RS14570, BN1969_RS15645, BN1969_RS16560, BN1969_RS16565, BN1969_RS03115, BN1969_RS04495, BN1969_RS04505, BN1969_RS03575, BN1969_RS03125, BN1969_RS04770, BN1969_RS04420, BN1969_RS15650, BN1969_RS03725, BN1969_RS16710, BN1969_RS04550, BN1969_RS05345, BN1969_RS04510, BN1969_RS04445, BN1969_RS13430, BN1969_RS13090, BN1969_RS05355, BN1969_RS14405, BN1969_RS04545, BN1969_RS04440, BN1969_RS03790, BN1969_RS04415, BN1969_RS08330, BN1969_RS08125, BN1969_RS03750, BN1969_RS07355, BN1969_RS15345, BN1969_RS04490, BN1969_RS04430, BN1969_RS15625, BN1969_RS04465, BN1969_RS13740, BN1969_RS05990, BN1969_RS03055, BN1969_RS12090, BN1969_RS00255, BN1969_RS04500, BN1969_RS04460, BN1969_RS04455, BN1969_RS15340, BN1969_RS09665, BN1969_RS08345, BN1969_RS00500, BN1969_RS04470, BN1969_RS04410, BN1969_RS04540, BN1969_RS08160, BN1969_RS16695, BN1969_RS12735, BN1969_RS15655, BN1969_RS15640, BN1969_RS03570, BN1969_RS07765, BN1969_RS09565, BN1969_RS08560, BN1969_RS07300, BN1969_RS04560